Organism: Physcomitrium patens
Source: MapMan bin assignment (PLAZA 5.0)

Genes assigned to this bin (2):
- LOC112292010 (putative E3 ubiquitin-protein ligase LUL2)
- LOC112286741 (putative E3 ubiquitin-protein ligase LUL2)

MapMan bin: Protein homeostasis > ubiquitin-proteasome system > ubiquitin-fold protein conjugation > ubiquitin conjugation (ubiquitylation) > ubiquitin-ligase E3 activities > RING-domain E3 ligase activities > E3 ubiquitin ligase (LOG2/LUL)
Identifier: 19.2.2.1.4.3.10
Parent bin: Protein homeostasis > ubiquitin-proteasome system > ubiquitin-fold protein conjugation > ubiquitin conjugation (ubiquitylation) > ubiquitin-ligase E3 activities > RING-domain E3 ligase activities
